Pyruvate metabolism in unclassified Roseburia (metagenomic species pangenome msp_0371)
Subsystem of Gut microbiome atlas model msp_0371, a genome-scale metabolic model of unclassified Roseburia (metagenomic species pangenome msp_0371). It holds 12 reactions.
The model file names no subsystems; reactions are grouped by the subsystem or pathway that their identifiers have in BiGG, VMH, KEGG or MetaCyc, so a group may be only a fragment of its pathway.

1. (S)-Malate:NADP+ oxidoreductase(oxaloacetate-decarboxylating) (rxn00159), EC 1.1.1.38, 1.1.1.39, 1.1.1.40, 4.1.1.3
   NAD + L-Malate <=> NADH + CO2 + Pyruvate  (cytosol)

2. ATP:pyruvate,water phosphotransferase (rxn00147), EC 2.7.9.2
   H2O + ATP + Pyruvate => Phosphate + AMP + Phosphoenolpyruvate + H+  (cytosol)

3. ATP:pyruvate,orthophosphate phosphotransferase (rxn00151), EC 2.7.9.1
   PPi + AMP + Phosphoenolpyruvate => ATP + Phosphate + Pyruvate + H+  (cytosol)

4. Acetyl-CoA:formate C-acetyltransferase (rxn00157), EC 2.3.1.54
   CoA + Pyruvate => Acetyl-CoA + Formate  (cytosol)

5. (S)-Malate:NADP+ oxidoreductase(oxaloacetate-decarboxylating) (rxn00161), EC 1.1.1.38, 1.1.1.39, 1.1.1.40, 4.1.1.3
   NADP + L-Malate <=> NADPH + CO2 + Pyruvate  (cytosol)

6. (R)-Lactate:NAD+ oxidoreductase (rxn00500), EC 1.1.1.28
   NADH + Pyruvate + H+ => NAD + D-Lactate  (cytosol)

7. NTP:pyruvate O2-phosphotransferase (rxn01667), EC 2.7.1.40
   Phosphoenolpyruvate + NDP => Pyruvate + NTP  (cytosol)

8. Oxaloacetate carboxy-lyase (rxn00162), EC 4.1.1.3
   Oxaloacetate + H+ => CO2 + Pyruvate  (cytosol)

9. Acetyl adenylate:CoA ligase (AMP-forming) (rxn00176), EC 6.2.1.1
   CoA + Acetyl adenylate => AMP + Acetyl-CoA  (cytosol)

10. Acetate:CoA ligase (AMP-forming) (rxn00226), EC 6.2.1.1
   PPi + Acetyl adenylate => ATP + Acetate + H+  (cytosol)

11. Acetyl phosphate phosphohydrolase (rxn00227), EC 3.6.1.7
   H2O + Acetylphosphate => Phosphate + Acetate + 2 H+  (cytosol)

12. S-(2-Hydroxyacyl)glutathione hydrolase (rxn01274), EC 3.1.2.6
   H2O + (R)-S-Lactoylglutathione => GSH + H+ + D-Lactate  (cytosol)